DTMP biosynthesis via salvage pathway in Aliigemmobacter aestuarii

Class: Pyrimidine metabolism. Proteins placed by automatic annotation (unreviewed entries).

Sub-pathway: dTMP from thymine
Step 1 of 2: thymidine phosphorylase (EC 2.4.2.4); pyrimidine-nucleoside phosphorylase (EC 2.4.2.2). Genes: deoA (E7811_16340, A0A4S3ML78)
  thymidine + phosphate = 2-deoxy-alpha-D-ribose 1-phosphate + thymine [RHEA:16037]
